Molybdopterin biosynthesis in Natrarchaeobaculum sulfurireducens

Class: Cofactor biosynthesis. Proteins placed by automatic annotation (unreviewed entries).

Member: GTP 3',8-cyclase (EC 4.1.99.22). Genes: moaA (AArcMg_2073, A0A346PRC6)
  GTP + AH2 + S-adenosyl-L-methionine = (8S)-3',8-cyclo-7,8-dihydroguanosine 5'-triphosphate + 5'-deoxyadenosine + L-methionine + A + H(+) [RHEA:49576]
Member: cyclic pyranopterin monophosphate synthase (EC 4.6.1.17). Genes: moaC (AArcMg_2190, A0A346PE85)
  (8S)-3',8-cyclo-7,8-dihydroguanosine 5'-triphosphate = cyclic pyranopterin phosphate + diphosphate [RHEA:49580]
Other members. Genes: AArcMg_0612 (A0A346PBS4), AArcMg_0567 (A0A346PM45)
